MapMan bin: Enzyme classification > EC_3 hydrolases > EC_3.4 hydrolase acting on peptide bond (peptidase)
Species: Miscanthus sinensis
Database: MapMan bin assignment (PLAZA 5.0)
Identifier: 50.3.4
Parent bin: Enzyme classification > EC_3 hydrolases

Genes assigned to this bin (64):
Misin01G052000 Misin01G225900 Misin01G314900 Misin01G326800 Misin02G118200 Misin02G215200 Misin02G215300 Misin02G326300 Misin03G080500 Misin03G123300 Misin03G191100 Misin03G274500 Misin03G295200 Misin03G295500 Misin03G295600 Misin04G081600 Misin04G122900 Misin04G342900 Misin05G225100 Misin05G411600 Misin07G037400 Misin07G155300 Misin08G186600 Misin09G048900 Misin09G142900
Misin09G184100 Misin09G184200 Misin09G191900 Misin10G120800 Misin11G163300 Misin11G167400 Misin11G200300 Misin11G266700 Misin12G172400 Misin12G184800 Misin14G023100 Misin14G026900 Misin14G027800 Misin14G097300 Misin15G068700 Misin16G193800 Misin17G003700 Misin17G007200 Misin17G062000 Misin17G195400 Misin18G239400 Misin18G239500 Misin18G239600 Misin18G239700 Misin18G239900
Misin19G072600 Misin19G251300 Misin19G251400 Misin19G251500 Misin19G251600 Misin19G251800 Misin19G251900 Misin19G268500 Misin19G270200 Misin19G270600 MisinT084200 MisinT177000 MisinT177200 MisinT449000
